Aminoacyl-tRNA synthetases in Deefgea piscis D17

Genome GCF_013284055.1 (Betaproteobacteria); 22 of 26 orthologous groups present.

- AlaS, Alanyl-tRNA synthetase (COG0013; EC 6.1.1.7): HQN60_RS00490 (WP_173531847.1, 871 aa)
- ArgS, Arginyl-tRNA synthetase (COG0018; EC 6.1.1.19): HQN60_RS02930 (WP_173532271.1, 571 aa)
- AspS, Aspartyl-tRNA synthetase (COG0173; EC 6.1.1.12): HQN60_RS00615 (WP_173531872.1, 601 aa)
- CysS, Cysteinyl-tRNA synthetase (COG0215; EC 6.1.1.16): HQN60_RS12705 (WP_173533999.1, 463 aa)
- GatA, Asp-tRNAAsn/Glu-tRNAGln amidotransferase A subunit or related amidase (COG0154; EC 6.3.5.7): HQN60_RS04330 (WP_173532503.1, 480 aa)
- GatB, Asp-tRNAAsn/Glu-tRNAGln amidotransferase B subunit (COG0064): HQN60_RS04320 (WP_173532501.1, 475 aa)
- GatC, Asp-tRNAAsn/Glu-tRNAGln amidotransferase C subunit (COG0721): HQN60_RS04335 (WP_173532504.1, 95 aa)
- GlyS, Glycyl-tRNA synthetase beta subunit (COG0751; EC 6.1.1.14): HQN60_RS07910 (WP_173533137.1, 689 aa)
- GlyQ, Glycyl-tRNA synthetase alpha subunit (COG0752; EC 6.1.1.14): HQN60_RS07900 (WP_173533135.1, 297 aa)
- HisS, Histidyl-tRNA synthetase (COG0124; EC 6.1.1.21): HQN60_RS00550 (WP_173531859.1, 422 aa)
- IleS, Isoleucyl-tRNA synthetase (COG0060; EC 6.1.1.5): HQN60_RS13485 (WP_173534143.1, 959 aa)
- LeuS, Leucyl-tRNA synthetase (COG0495; EC 6.1.1.4): HQN60_RS01730 (WP_173532069.1, 877 aa)
- LysU, Lysyl-tRNA synthetase (class II) (COG1190; EC 6.1.1.6): HQN60_RS13740 (WP_173534191.1, 506 aa)
- MetG, Methionyl-tRNA synthetase (COG0143; EC 6.1.1.10): HQN60_RS14660 (WP_173534363.1, 681 aa)
- PheS, Phenylalanyl-tRNA synthetase alpha subunit (COG0016; EC 6.1.1.20): HQN60_RS11510 (WP_173533780.1, 331 aa)
- PheT, Phenylalanyl-tRNA synthetase beta subunit (COG0072; EC 6.1.1.20): HQN60_RS11515 (WP_173533781.1, 784 aa)
- ProS, Prolyl-tRNA synthetase (COG0442; EC 6.1.1.15): HQN60_RS14040 (WP_173534249.1, 572 aa)
- SerS, Seryl-tRNA synthetase (COG0172; EC 6.1.1.11): HQN60_RS00820 (WP_173531910.1, 429 aa)
- TrpS, Tryptophanyl-tRNA synthetase (COG0180; EC 6.1.1.2): HQN60_RS06615 (WP_217390347.1, 430 aa), HQN60_RS10970 (WP_173533683.1, 343 aa)
- TyrS, Tyrosyl-tRNA synthetase (COG0162; EC 6.1.1.1): HQN60_RS13600 (WP_173534164.1, 424 aa)
- ThrS, Threonyl-tRNA synthetase (COG0441; EC 6.1.1.3): HQN60_RS11490 (WP_173533777.1, 634 aa)
- ValS, Valyl-tRNA synthetase (COG0525; EC 6.1.1.9): HQN60_RS08100 (WP_173533173.1, 934 aa)
Not found in this genome: AsnS (COG0017), GRS1 (COG0423), LysS (COG1384), SepRS (COG2024)
